MapMan bin: External stimuli response > light > red/far red light > substrate adaptor of regulatory SCF ubiquitin ligase (EID1)
Species: Glycine max
Database: MapMan bin assignment (MapMan store resource 533)
Identifier: 26.1.1.5
Parent bin: External stimuli response > light > red/far red light

Genes assigned to this bin (1):
- LOC100789324 (phytochrome A-associated F-box protein)
